Pathway: Lysine biosynthesis - Corynebacterium riegelii
KEGG pathway crie00300
Organism: Corynebacterium riegelii (Prokaryotes > Bacteria > Actinomycetota > Corynebacterium)
Projected from a reference pathway through KEGG orthologs, so not all of it need apply to this organism.
Only part of this genome's gene assignments is listed here.
Class: Metabolism > Amino acid metabolism

Lysine biosynthesis, succinyl-DAP pathway, aspartate => lysine (module M00016, complete in this genome)
1) L-Aspartate => 4-Phospho-L-aspartate. ATP + L-Aspartate <=> ADP + 4-Phospho-L-aspartate (R00480, EC 2.7.2.4). Catalysed by aspartate kinase: AK829_09195.
2) 4-Phospho-L-aspartate => L-Aspartate 4-semialdehyde. L-Aspartate 4-semialdehyde + Orthophosphate + NADP+ <=> 4-Phospho-L-aspartate + NADPH + H+ (R02291, EC 1.2.1.11). Catalysed by aspartate-semialdehyde dehydrogenase: AK829_09190.
3) L-Aspartate 4-semialdehyde => (2S,4S)-4-Hydroxy-2,3,4,5-tetrahydrodipicolinate. L-Aspartate 4-semialdehyde + Pyruvate <=> (2S,4S)-4-Hydroxy-2,3,4,5-tetrahydrodipicolinate + H2O (R10147, EC 4.3.3.7). Catalysed by 4-hydroxy-tetrahydrodipicolinate synthase: AK829_02300.
4) (2S,4S)-4-Hydroxy-2,3,4,5-tetrahydrodipicolinate => 2,3,4,5-Tetrahydrodipicolinate. 2,3,4,5-Tetrahydrodipicolinate + NAD+ + H2O <=> (2S,4S)-4-Hydroxy-2,3,4,5-tetrahydrodipicolinate + NADH + H+ (R04198, EC 1.17.1.8). Catalysed by 4-hydroxy-tetrahydrodipicolinate reductase: AK829_02290. Alternatively: 2,3,4,5-Tetrahydrodipicolinate + NADP+ + H2O <=> (2S,4S)-4-Hydroxy-2,3,4,5-tetrahydrodipicolinate + NADPH + H+ (R04199, EC 1.17.1.8). Catalysed by 4-hydroxy-tetrahydrodipicolinate reductase: AK829_02290.
5) 2,3,4,5-Tetrahydrodipicolinate => N-Succinyl-2-L-amino-6-oxoheptanedioate. Succinyl-CoA + 2,3,4,5-Tetrahydrodipicolinate + H2O <=> CoA + N-Succinyl-2-L-amino-6-oxoheptanedioate (R04365, EC 2.3.1.117). Catalysed by 2,3,4,5-tetrahydropyridine-2,6-dicarboxylate N-succinyltransferase: AK829_05030, AK829_05045.
6) N-Succinyl-2-L-amino-6-oxoheptanedioate <=> N-Succinyl-LL-2,6-diaminoheptanedioate. N-Succinyl-LL-2,6-diaminoheptanedioate + 2-Oxoglutarate <=> N-Succinyl-2-L-amino-6-oxoheptanedioate + L-Glutamate (R04475, EC 2.6.1.17). Catalysed by acetylornithine/N-succinyldiaminopimelate aminotransferase: argD (AK829_03885).
7) N-Succinyl-LL-2,6-diaminoheptanedioate => LL-2,6-Diaminoheptanedioate. N-Succinyl-LL-2,6-diaminoheptanedioate + H2O <=> Succinate + LL-2,6-Diaminoheptanedioate (R02734, EC 3.5.1.18). Catalysed by succinyl-diaminopimelate desuccinylase: AK829_05025.
8) LL-2,6-Diaminoheptanedioate <=> meso-2,6-Diaminoheptanedioate (R02735, EC 5.1.1.7). Catalysed by diaminopimelate epimerase: AK829_02500.
9) meso-2,6-Diaminoheptanedioate => L-Lysine. meso-2,6-Diaminoheptanedioate <=> L-Lysine + CO2 (R00451, EC 4.1.1.20). Catalysed by diaminopimelate decarboxylase: AK829_04700.

Further reactions
- meso-2,6-Diaminoheptanedioate => UDP-N-acetylmuramoyl-L-alanyl-gamma-D-glutamyl-meso-2,6-diaminopimelate. ATP + UDP-N-acetylmuramoyl-L-alanyl-D-glutamate + meso-2,6-Diaminoheptanedioate <=> ADP + Orthophosphate + UDP-N-acetylmuramoyl-L-alanyl-gamma-D-glutamyl-meso-2,6-diaminopimelate (R02788, EC 6.3.2.13). Catalysed by UDP-N-acetylmuramoyl-L-alanyl-D-glutamate--2,6-diaminopimelate ligase: AK829_01540.
- UDP-N-acetylmuramoyl-L-alanyl-gamma-D-glutamyl-meso-2,6-diaminopimelate => UDP-N-acetylmuramoyl-L-alanyl-D-glutamyl-6-carboxy-L-lysyl-D-alanyl-D-alanine. ATP + UDP-N-acetylmuramoyl-L-alanyl-gamma-D-glutamyl-meso-2,6-diaminopimelate + D-Alanyl-D-alanine <=> ADP + Orthophosphate + UDP-N-acetylmuramoyl-L-alanyl-D-glutamyl-6-carboxy-L-lysyl-D-alanyl-D-alanine (R04617, EC 6.3.2.10). Catalysed by UDP-N-acetylmuramoyl-tripeptide--D-alanyl-D-alanine ligase: AK829_01545.
- L-Homoserine <=> L-Aspartate 4-semialdehyde. L-Homoserine + NAD+ <=> L-Aspartate 4-semialdehyde + NADH + H+ (R01773, EC 1.1.1.3). Catalysed by homoserine dehydrogenase: AK829_04685.
- L-Homoserine <=> L-Aspartate 4-semialdehyde. L-Homoserine + NADP+ <=> L-Aspartate 4-semialdehyde + NADPH + H+ (R01775, EC 1.1.1.3). Catalysed by homoserine dehydrogenase: AK829_04685.

Modules complete in this genome
- Lysine biosynthesis, succinyl-DAP pathway, aspartate => lysine (M00016)
